Carbon fixation pathways in prokaryotes - Pectobacterium aroidearum
KEGG pathway pari00720
Organism: Pectobacterium aroidearum (Prokaryotes > Bacteria > Enterobacteria > Pectobacterium)
Genes are placed on KEGG's reference pathway by orthology. The organism may not use every step.
Class: Metabolism > Energy metabolism

Carbon fixation is an important pathway for autotrophs living in various environments. Plants and cyanobacteria fix CO2 as organic compounds using solar energy mainly by the reductive pentose phosphate cycle (also called Calvin cycle, Calvin-Benson cycle, or Calvin-Benson-Bassham cycle). There are, at least, five additional carbon fixation pathways known to exist in autotrophic bacteria and archaea, which differ in reducing compounds, energy source, and oxygen sensitivity of enzymes. (i) The reductive citric acid cycle (Arnon-Buchanan cycle) is found in microaerophiles and anaerobes, such as green sulfur bacteria. In one complete turn of this cycle, four molecules of CO2 are fixed by the enzymes that are sensitive to oxygen, resulting in the production of one molecule of oxaloacetate, which is itself an intermediate of the cycle. (ii) The reductive acetyl-CoA pathway (Wood-Ljungdahl pathway) is found in strictly anaerobic bacteria and archaea (Proteobacteria, Planctomycetes, Spirochaetes, and Euryarchaeota), some of which are methane-forming. A bifunctional enzyme, carbon monoxide dehydrogenase/acetyl-CoA synthase, catalyzes the reactions from CO2 to CO and from CO2 to a methyl group, and then to generate acetyl-CoA. (iii) The 3-hydroxypropionate bicycle is found in some green non-sulphur bacteria of the family Chloroflexaceae. In one complete turn of this bicycle, three molecules of bicarbonate are converted into one molecule of pyruvate. In addition, this bicycle provides the secondary benefit of useful intermediates for biosynthesis: acetyl-CoA, glyoxylate, and succinyl-CoA. (iv) The hydroxypropionate-hydroxybutyrate cycle is found in aerobic Crenarchaeota, Acidianus, Metallosphaera, and Sulfolobales. Some of the intermediates and the carboxylation reactions are the same as in the 3-hydroxypropionate bicycle. One complete turn of this cycle generates two molecules of acetyl-CoA, one of which is reutilized in the the cycle and the other is removed for cell material biosynthesis. (v) The dicarboxylate-hydroxybutyrate cycle was named after its intermediates: succinate (a kind of dicarboxylate) and hydroxybutyrate. This cycle has been found only in Ignicoccus hospitals, a strictly anaerobic hyperthermophilic archaea. Recent genome study suggests that this cycle may exist in Desulfurococcales (to which Ignicoccus belongs) and Thermoproteales (a taxon close to the origin of archaea). The first half of the cycle, from acetyl-CoA to succinate-CoA, corresponds to the reductive citric acid cycle and the latter half of the cycle, from succinate-CoA to two molecules of acetyl-CoA, corresponds to the hydroxypropionate-hydroxybutyrate cycle.

## Phosphate acetyltransferase-acetate kinase pathway, acetyl-CoA => acetate (module M00579, complete in this genome)
Step 1: Acetyl-CoA <=> Acetyl phosphate. Acetyl-CoA + Orthophosphate <=> CoA + Acetyl phosphate (R00230, EC 2.3.1.8). Catalysed by phosphate acetyltransferase: pta (I2D83_07505).
Step 2: Acetyl phosphate <=> Acetate. ATP + Acetate <=> ADP + Acetyl phosphate (R00315, EC 2.7.2.1). Catalysed by acetate kinase: ackA (I2D83_07510).

## Reductive citrate cycle (Arnon-Buchanan cycle) (module M00173, partly present)
Step 1: Acetyl-CoA => Pyruvate. 2 Reduced ferredoxin + Acetyl-CoA + CO2 + 2 H+ <=> 2 Oxidized ferredoxin + Pyruvate + CoA (R01196, EC 1.2.7.1). Catalysed by pyruvate-ferredoxin/flavodoxin oxidoreductase: nifJ (I2D83_18180). Alternatively: Pyruvate + CoA + Oxidized flavodoxin <=> Acetyl-CoA + CO2 + Reduced flavodoxin (R10866, EC 1.2.8.1). Catalysed by pyruvate-ferredoxin/flavodoxin oxidoreductase: nifJ.
Step 2: Pyruvate => Phosphoenolpyruvate. ATP + Pyruvate + H2O <=> AMP + Phosphoenolpyruvate + Orthophosphate (R00199, EC 2.7.9.2). Catalysed by pyruvate, water dikinase: ppsA (I2D83_13115).
Step 3: Phosphoenolpyruvate => Oxaloacetate. Orthophosphate + Oxaloacetate <=> H2O + Phosphoenolpyruvate + CO2 (R00345, EC 4.1.1.31). Catalysed by phosphoenolpyruvate carboxylase: ppc (I2D83_21060).
Step 4: Oxaloacetate => (S)-Malate. (S)-Malate + NAD+ <=> Oxaloacetate + NADH + H+ (R00342, EC 1.1.1.37). Catalysed by malate dehydrogenase: mdh (I2D83_18900).
Step 5: (S)-Malate <=> Fumarate. (S)-Malate <=> Fumarate + H2O (R01082, EC 4.2.1.2). Catalysed by fumarate hydratase, class I: I2D83_17880; fumarate hydratase, class II: fumC (I2D83_11070).
Step 6: Fumarate <=> Succinate. Quinone + Succinate <=> Hydroquinone + Fumarate (R02164, EC 1.3.5.1). Catalysed by succinate dehydrogenase flavoprotein subunit: sdhA (I2D83_15820); succinate dehydrogenase iron-sulfur subunit: I2D83_15815; succinate dehydrogenase cytochrome b subunit: sdhC (I2D83_15830); succinate dehydrogenase membrane anchor subunit: sdhD (I2D83_15825); succinate dehydrogenase flavoprotein subunit: frdA (I2D83_02605); succinate dehydrogenase iron-sulfur subunit: I2D83_02600; succinate dehydrogenase subunit C: frdC (I2D83_02595); succinate dehydrogenase subunit D: frdD (I2D83_02590).
Step 7: Succinate => Succinyl-CoA. ATP + Succinate + CoA <=> ADP + Orthophosphate + Succinyl-CoA (R00405, EC 6.2.1.5). Catalysed by succinyl-CoA synthetase alpha subunit: sucD (I2D83_15795); succinyl-CoA synthetase beta subunit: sucC (I2D83_15800).
Step 8: Succinyl-CoA => 2-Oxoglutarate. Reaction R01197. No gene is listed for this step.
Step 9: 2-Oxoglutarate => Isocitrate. Isocitrate + NADP+ <=> 2-Oxoglutarate + CO2 + NADPH + H+ (R00267, EC 1.1.1.42). Catalysed by isocitrate dehydrogenase: icd (I2D83_10195).
Step 10: Isocitrate => cis-Aconitate. Isocitrate <=> cis-Aconitate + H2O (R01900, EC 4.2.1.3). Catalysed by aconitate hydratase: acnA (I2D83_12705); aconitate hydratase 2 / 2-methylisocitrate dehydratase: acnB (I2D83_04050).
Step 11: cis-Aconitate => Citrate. Citrate <=> cis-Aconitate + H2O (R01325, EC 4.2.1.3). Catalysed by aconitate hydratase: acnA; aconitate hydratase 2 / 2-methylisocitrate dehydratase: acnB.
Step 12: Citrate => (3S)-Citryl-CoA. Reaction R01322. No gene is listed for this step.
Step 13: (3S)-Citryl-CoA => Oxaloacetate + Acetyl-CoA. Reaction R00354. No gene is listed for this step.

## Further reactions
* Acetyl-CoA => Malonyl-CoA. ATP + Acetyl-CoA + HCO3- <=> ADP + Orthophosphate + Malonyl-CoA (R00742, EC 6.4.1.2). Catalysed by acetyl-CoA carboxylase, biotin carboxylase subunit: accC (I2D83_20630); acetyl-CoA carboxylase carboxyl transferase subunit alpha: accA (I2D83_17175); acetyl-CoA carboxylase carboxyl transferase subunit beta: accD (I2D83_07430); acetyl-CoA carboxylase biotin carboxyl carrier protein: accB (I2D83_20625).
* Acetoacetyl-CoA => Acetyl-CoA. 2 Acetyl-CoA <=> CoA + Acetoacetyl-CoA (R00238, EC 2.3.1.9). Catalysed by acetyl-CoA C-acetyltransferase: I2D83_16250.
* CO2 => Formate. CO2 + Hydrogen <=> Formate (R12754, EC 1.17.98.5). Catalysed by formate dehydrogenase (hydrogenase) / hydrogen-dependent carbon dioxide reductase: fdhF (I2D83_15085).
* 10-Formyltetrahydrofolate => 5,10-Methenyltetrahydrofolate. 5,10-Methenyltetrahydrofolate + H2O <=> 10-Formyltetrahydrofolate + H+ (R01655, EC 3.5.4.9). Catalysed by methylenetetrahydrofolate dehydrogenase (NADP+) / methenyltetrahydrofolate cyclohydrolase: folD (I2D83_06950).
* 5,10-Methenyltetrahydrofolate => 5,10-Methylenetetrahydrofolate. 5,10-Methylenetetrahydrofolate + NADP+ <=> 5,10-Methenyltetrahydrofolate + NADPH (R01220, EC 1.5.1.5). Catalysed by methylenetetrahydrofolate dehydrogenase (NADP+) / methenyltetrahydrofolate cyclohydrolase: folD.
* 5,10-Methylenetetrahydrofolate => 5-Methyltetrahydrofolate. 5-Methyltetrahydrofolate + NAD+ <=> 5,10-Methylenetetrahydrofolate + NADH + H+ (R07168, EC 1.5.1.54). Catalysed by methylenetetrahydrofolate reductase (NADH): metF (I2D83_00985).
* Acetate => Acetyl-CoA. ATP + Acetate + CoA <=> AMP + Diphosphate + Acetyl-CoA (R00235, EC 6.2.1.1). Catalysed by acetyl-CoA synthetase: acs (I2D83_18245).

## Modules complete in this genome
* Phosphate acetyltransferase-acetate kinase pathway, acetyl-CoA => acetate (M00579)
